Organism: Mycobacterium sherrisii. Proteins placed by automatic annotation (unreviewed entries).

Sub-pathway: ppGpp from GTP
Step 1 of 2: GTP diphosphokinase (EC 2.7.6.5). Genes: BHQ21_21260 (A0A1E3SQ28)
  GTP + ATP = guanosine 3'-diphosphate 5'-triphosphate + AMP [RHEA:22088]

Pathway: ppGpp biosynthesis (purine metabolism) in Mycobacterium sherrisii.
